Organism: Cellulomonas carbonis T26. Proteins placed by automatic annotation (unreviewed entries).

Sub-pathway: IMP from hypoxanthine
Step 1 of 1: hypoxanthine phosphoribosyltransferase (EC 2.4.2.8). Genes: N868_06510 (A0A0A0BLC3)
  IMP + diphosphate = hypoxanthine + 5-phospho-alpha-D-ribose 1-diphosphate [RHEA:17973]
  GMP + diphosphate = guanine + 5-phospho-alpha-D-ribose 1-diphosphate [RHEA:25424]

Pathway: IMP biosynthesis via salvage pathway (purine metabolism) in Cellulomonas carbonis T26.
